RNA polymerase - Paenibacillus nitricinens
KEGG pathway pnj03020
Organism: Paenibacillus nitricinens (Prokaryotes > Bacteria > Bacilli > Paenibacillus)
Derived from the reference map by orthology, which does not show that the pathway is active here.
Only part of this genome's gene assignments is listed here.
Class: Genetic Information Processing > Transcription

[Genes]
* rpoB (ACN6KS_27550): DNA-directed RNA polymerase subunit beta [K03043; EC 2.7.7.6]
* rpoC (ACN6KS_27545): DNA-directed RNA polymerase subunit beta' [K03046; EC 2.7.7.6]
* rpoZ (ACN6KS_12070): DNA-directed RNA polymerase subunit omega [K03060; EC 2.7.7.6]
